Carotenoid biosynthesis in Burkholderia sp. (strain 383)
Subsystem of Path2Models BMID000000141402, a genome-scale metabolic model of Burkholderia sp. (strain 383). It holds 4 reactions and 6 genes.
The model assigns no subsystems; reactions are grouped by the KEGG pathway of their KEGG reaction, so a group may be only a fragment of its pathway. Arrows are two-way because the pipeline did not curate directions.

1. Geranylgeranyl-diphosphate:geranylgeranyl-diphosphate geranylgeranyltransferase (MNXR57020_i), EC 2.5.1.32, 2.5.1.99
   2 Geranylgeranyl diphosphate <=> diphosphate(3-) + (1R,2R,3R)-prephytoene diphosphate  (intracellular)
   Genes: Bcep18194_A5245 or Bcep18194_B0017
   KEGG R02065

2. prephytoene diphosphate:geranylgeranyl-diphosphate geranylgeranyltransferase (MNXR15602_i), EC 2.5.1.32
   diphosphate(3-) + 15-cis-phytoene <=> (1R,2R,3R)-prephytoene diphosphate  (intracellular)
   Genes: Bcep18194_A5245 or Bcep18194_B0017
   KEGG R04218

3. prephytoene diphosphate:geranylgeranyl-diphosphate geranylgeranyltransferase (MNXR8603_i), EC 2.5.1.32, 2.5.1.99
   diphosphate(3-) + all-trans-phytoene <=> (1R,2R,3R)-prephytoene diphosphate  (intracellular)
   Genes: Bcep18194_A5245 or Bcep18194_B0017 or MetaCyc_GHLS_3431_MONOMER or MetaCyc_GHLS_2112_MONOMER
   KEGG R07270

4. farnesyl-diphosphate:farnesyl-diphosphate farnesyltransferase (MNXR59177_i), EC 2.5.1.-, 2.5.1.103, 2.5.1.21, 2.5.1.96
   2 Farnesyl diphosphate <=> diphosphate(3-) + presqualene diphosphate  (intracellular)
   Genes: Bcep18194_B1749 or MetaCyc_GHLS_3431_MONOMER or MetaCyc_GHLS_2112_MONOMER or MetaCyc_GHLS_5168_MONOMER
   KEGG R00702